A KEGG organism pathway
Organism: Ornithinimicrobium pratense (Prokaryotes > Bacteria > Actinomycetota > Ornithinimicrobium)
Projected from a reference pathway through KEGG orthologs, so not all of it need apply to this organism.

Reactions
* Isopenicillin N <=> Penicillin N (R04147, EC 5.1.1.17). Catalysed by isopenicillin-N epimerase: FY030_12905.

Other genes on the map
* FY030_05690: isopenicillin acyltransferase [K19200]

Name of this pathway: Penicillin and cephalosporin biosynthesis - Ornithinimicrobium pratense
KEGG pathway serw00311
Class: Metabolism > Biosynthesis of other secondary metabolites

Penicillins (Penams) and cephalosporins (cephems) are beta-lactam antibiotics containing 6-aminopenicillanate (6-APA) and 7-aminocephalosporanate (7-ACA) nuclei, respectively. 6-APA and 7-ACA are key intermediates for a variety of semisynthetic penicillin and cephalosporin derivatives. Penicillins are produced only by fungi, while cephalosporins (including cephamycins) are produced by fungi and bacteria. Both antibiotics are synthesized from L-2-aminoadipate, L-cysteine and L-valine through a common pathway. It starts with the condensation of these three amino acids by the non-ribosomal peptide synthetase to form the tripeptide delta-(L-2-aminoadipyl)-L-cysteinyl-D-valine (ACV). The linear ACV tripeptide is then converted to bicyclic isopenicillin N by isopenicillin N synthase, in which the beta-lactam ring is formed. Isopenicillin N is the branch point of penicillin and cephalosporin pathways.
